Carbohydrate-active enzymes of one genome, by CAZy family (locus or protein name [GenBank protein]).
Glycoside Hydrolases (GH) in 31 proteins; GlycosylTransferases (GT) in 107 proteins; Polysaccharide Lyases (PL) in 1 proteins; Carbohydrate Esterases (CE) in 3 proteins; Carbohydrate-Binding Modules (CBM) in 5 proteins

GH1
  O77CONTIG1_01186 (BglA) (fragment) [BAU41377.1]
GH3
  O77CONTIG1_04913 (YbbD) [BAU45064.1]
GH5
  O77CONTIG1_02053 [BAU42234.1]
GH5+CBM2
  O77CONTIG1_02914 [BAU43092.1]
GH8
  O77CONTIG1_00989 (BcsZ) (fragment) [BAU41182.1]
GH10
  O77CONTIG1_02145 (XynZ) (fragment) [BAU42324.1]
GH13
  O77CONTIG1_03659 (NplT) [BAU43827.1]
  O77CONTIG1_04879 (TaM) (fragment) [BAU45031.1]
  O77CONTIG1_04880 (AmL) (fragment) [BAU45032.1]
  O77CONTIG1_01039 (AmyS) [BAU41231.1]
GH19
  O77CONTIG1_03040 [BAU43215.1]
GH23
  O77CONTIG1_03867 (SlT) [BAU44034.1]
GH38
  O77CONTIG1_02719 (MngB) [BAU42897.1]
GH57
  O77CONTIG1_02852 (AmyA) (fragment) [BAU43030.1]
  O77CONTIG1_02931 [BAU43109.1]
  O77CONTIG1_02660 [BAU42838.1]
GH77
  O77CONTIG1_03573 (fragment) [BAU43741.1]
  O77CONTIG1_03572 (MalQ) (fragment) [BAU43740.1]
GH100
  O77CONTIG1_00781 [BAU40974.1]
GH102
  O77CONTIG1_01291 (MltA) [BAU41481.1]
GH104
  O77CONTIG1_03198 [BAU43369.1]
GH108
  O77CONTIG1_02744 [BAU42922.1]
GH116
  O77CONTIG1_01465 [BAU41653.1]
GH133
  O77CONTIG1_03935 (fragment) [BAU44100.1]
GH176
  O77CONTIG1_03883 [BAU44050.1]
  O77CONTIG1_02669 [BAU42847.1]
GHnc
  O77CONTIG1_00751 (fragment) [BAU40944.1]
  O77CONTIG1_03302 [BAU43473.1]
  O77CONTIG1_03098 [BAU43270.1]
GT1
  O77CONTIG1_02479 (fragment) [BAU42657.1]
  O77CONTIG1_02480 (fragment) [BAU42658.1]
GT2
  O77CONTIG1_04258 (Kfoc_2) [BAU44419.1]
  O77CONTIG1_03512 [BAU43680.1]
  O77CONTIG1_00696 [BAU40889.1]
  O77CONTIG1_00987 (Bcsa_1) [BAU41180.1]
  O77CONTIG1_02488 (Pgac_3) [BAU42666.1]
  O77CONTIG1_00967 (Kfoc_1) [BAU41160.1]
  O77CONTIG1_04308 (Epsj_2) [BAU44467.1]
  O77CONTIG1_03359 [BAU43529.1]
  O77CONTIG1_02482 [BAU42660.1]
  O77CONTIG1_01896 (Arnc_2) [BAU42078.1]
  O77CONTIG1_01326 (Arnc_1) [BAU41516.1]
  O77CONTIG1_02580 (PglI) [BAU42758.1]
  O77CONTIG1_04307 [BAU44466.1]
  O77CONTIG1_00521 (WbbL) [BAU40717.1]
  O77CONTIG1_01573 (WfgD) [BAU41761.1]
  O77CONTIG1_02265 [BAU42444.1]
  O77CONTIG1_01570 [BAU41758.1]
  O77CONTIG1_00545 [BAU40741.1]
  O77CONTIG1_00219 [BAU40422.1]
  O77CONTIG1_03001 (Acsab_1) [BAU43177.1]
  O77CONTIG1_04627 [BAU44782.1]
  O77CONTIG1_04251 [BAU44412.1]
  O77CONTIG1_00225 [BAU40428.1]
  O77CONTIG1_02483 (EpsH) (fragment) [BAU42661.1]
  O77CONTIG1_03750 [BAU43917.1]
  O77CONTIG1_01572 (Pgac_2) [BAU41760.1]
  O77CONTIG1_03564 (Bcsa_2) [BAU43732.1]
  O77CONTIG1_03271 [BAU43442.1]
  O77CONTIG1_00201 [BAU40404.1]
  O77CONTIG1_01565 (SunS) [BAU41753.1]
  O77CONTIG1_01290 (CrtQ) [BAU41480.1]
  O77CONTIG1_04571 (Kfoc_3) [BAU44726.1]
  O77CONTIG1_02575 [BAU42753.1]
  O77CONTIG1_02481 (HyaD) [BAU42659.1]
  O77CONTIG1_00974 (Epsj_1) [BAU41167.1]
  O77CONTIG1_03205 (GpgS) (fragment) [BAU43376.1]
  O77CONTIG1_01157 (Pgac_1) [BAU41348.1]
GT2+GT4
  O77CONTIG1_03440 (Msha_4) [BAU43608.1]
GT4
  O77CONTIG1_03861 (fragment) [BAU44028.1]
  O77CONTIG1_00526 (Kane_1) (fragment) [BAU40722.1]
  O77CONTIG1_00510 (Pimb_1) [BAU40706.1]
  O77CONTIG1_02143 (PglH) [BAU42322.1]
  O77CONTIG1_03331 (Msha_3) [BAU43501.1]
  O77CONTIG1_00929 (Mfpsa_1) [BAU41122.1]
  O77CONTIG1_02742 (Pimb_2) [BAU42920.1]
  O77CONTIG1_04311 (Pimb_4) [BAU44470.1]
  O77CONTIG1_04509 (Pimb_5) [BAU44664.1]
  O77CONTIG1_02192 (Msha_1) [BAU42371.1]
  O77CONTIG1_00626 (Pima_1) (fragment) [BAU40820.1]
  O77CONTIG1_03835 (Rfag_2) [BAU44002.1]
  O77CONTIG1_01576 (Mfpsa_2) [BAU41764.1]
  O77CONTIG1_01571 (Rfag_1) (fragment) [BAU41759.1]
  O77CONTIG1_03064 (Mfpsa_3) [BAU43238.1]
  O77CONTIG1_00707 [BAU40900.1]
  O77CONTIG1_01215 (TuaC) [BAU41405.1]
  O77CONTIG1_02902 (Kane_2) [BAU43080.1]
  O77CONTIG1_04089 [BAU44250.1]
  O77CONTIG1_03150 (Gtf1_1) [BAU43321.1]
  O77CONTIG1_03884 (Msha_7) [BAU44051.1]
  O77CONTIG1_03266 (Msha_2) [BAU43437.1]
  O77CONTIG1_03885 [BAU44052.1]
  O77CONTIG1_02901 (KanF) [BAU43079.1]
  O77CONTIG1_03833 (Msha_5) [BAU44000.1]
  O77CONTIG1_00625 (fragment) [BAU40819.1]
  O77CONTIG1_04614 (Msha_9) [BAU44769.1]
  O77CONTIG1_03862 (Mgta_1) (fragment) [BAU44029.1]
  O77CONTIG1_04238 (Pimb_3) [BAU44399.1]
  O77CONTIG1_00523 (NeoD) [BAU40719.1]
  O77CONTIG1_04259 (Msha_8) (fragment) [BAU44420.1]
  O77CONTIG1_04057 (Mgta_2) [BAU44218.1]
  O77CONTIG1_00972 (Pima_2) [BAU41165.1]
  O77CONTIG1_03838 (Kane_3) [BAU44005.1]
  O77CONTIG1_04250 (Kane_4) [BAU44411.1]
GT4+GT41
  O77CONTIG1_02925 (TylF) (fragment) [BAU43103.1]
GT5
  O77CONTIG1_02067 (Glga_2) [BAU42247.1]
  O77CONTIG1_00635 (Glga_1) [BAU40829.1]
GT9
  O77CONTIG1_00462 (RfaQ) [BAU40658.1]
GT19
  O77CONTIG1_00243 (LpxB) [BAU40446.1]
GT26
  O77CONTIG1_01368 (Taga_2) [BAU41557.1]
  O77CONTIG1_04256 (Taga_5) [BAU44417.1]
  O77CONTIG1_04076 (Taga_4) [BAU44237.1]
  O77CONTIG1_00965 (Taga_1) [BAU41158.1]
  O77CONTIG1_02144 (Taga_3) [BAU42323.1]
GT28
  O77CONTIG1_02394 (MurG) [BAU42573.1]
GT35
  O77CONTIG1_01682 (Malp_2) [BAU41869.1]
  O77CONTIG1_00441 (Malp_1) [BAU40637.1]
  O77CONTIG1_03389 (GlgP) [BAU43559.1]
  O77CONTIG1_04657 (Malp_3) [BAU44811.1]
GT39
  O77CONTIG1_00321 (PmT) [BAU40519.1]
GT41
  O77CONTIG1_02926 (fragment) [BAU43104.1]
  O77CONTIG1_01645 [BAU41832.1]
GT51
  O77CONTIG1_00784 (Pbpg_1) [BAU40977.1]
  O77CONTIG1_02048 (Pbpg_2) [BAU42229.1]
  O77CONTIG1_03166 (Pbpg_3) [BAU43337.1]
GT119
  O77CONTIG1_03683 (Ftsw_3) [BAU43851.1]
GT121
  O77CONTIG1_02486 [BAU42664.1]
  O77CONTIG1_01460 [BAU41648.1]
GTnc
  O77CONTIG1_01048 [BAU41240.1]
  O77CONTIG1_04257 (Gtf1_2) [BAU44418.1]
  O77CONTIG1_02158 [BAU42337.1]
  O77CONTIG1_03836 (Msha_6) [BAU44003.1]
  O77CONTIG1_02920 [BAU43098.1]
  O77CONTIG1_02140 [BAU42319.1]
PL14
  O77CONTIG1_00833 [BAU41026.1]
CE4
  O77CONTIG1_00327 (Pgda_2) [BAU40525.1]
CE9
  O77CONTIG1_04164 (NagA) [BAU44325.1]
CE11
  O77CONTIG1_00246 (LpxC) [BAU40449.1]
CBM48+GH13
  O77CONTIG1_01500 (AmyX) [BAU41688.1]
CBM50
  O77CONTIG1_03721 (NlpD) [BAU43889.1]
CBM50+CBM50+CBM50
  O77CONTIG1_02413 (Mepm_3) [BAU42592.1]
CBMnc+GH13
  O77CONTIG1_00257 (GlgB) [BAU40460.1]

This is Leptolyngbya sp. O-77.